Organism: Algibacter pectinivorans. Proteins placed by automatic annotation (unreviewed entries).

Sub-pathway: D-glyceraldehyde 3-phosphate and beta-D-fructose 6-phosphate from D-ribose 5-phosphate and D-xylulose 5-phosphate (non-oxidative stage)
Step 2 of 3: transaldolase (EC 2.2.1.2). Genes: tal (SAMN04487987_101261, A0A1I1MGQ6)
  D-sedoheptulose 7-phosphate + D-glyceraldehyde 3-phosphate = D-erythrose 4-phosphate + beta-D-fructose 6-phosphate [RHEA:17053]

Pathway: pentose phosphate pathway (carbohydrate degradation) in Algibacter pectinivorans.
